Organism: Acidithiobacillus thiooxidans ATCC 19377. Proteins placed by automatic annotation (unreviewed entries).

Sub-pathway: AMP from IMP
Step 1 of 2: adenylosuccinate synthase (EC 6.3.4.4). Genes: purA (GCD22_00997, A0A5P9XN49)
  IMP + L-aspartate + GTP = N(6)-(1,2-dicarboxyethyl)-AMP + GDP + phosphate + 2 H(+) [RHEA:15753]
Step 2 of 2: adenylosuccinate lyase (EC 4.3.2.2). Genes: purB (GCD22_03072, A0A5P9XUG9)
  N(6)-(1,2-dicarboxyethyl)-AMP = fumarate + AMP [RHEA:16853]
  (2S)-2-[5-amino-1-(5-phospho-beta-D-ribosyl)imidazole-4-carboxamido]succinate = 5-amino-1-(5-phospho-beta-D-ribosyl)imidazole-4-carboxamide + fumarate [RHEA:23920]

Pathway: AMP biosynthesis via de novo pathway (purine metabolism) in Acidithiobacillus thiooxidans ATCC 19377.
